# Arginine and proline metabolism - Flavobacterium columnare
KEGG pathway fco00330
Organism: Flavobacterium columnare (Prokaryotes > Bacteria > Bacteroidota > Flavobacterium)
The steps and any description are KEGG's general ones. This genome's genes are matched to them by orthology.
Class: Metabolism > Amino acid metabolism

[Proline metabolism (module M00972, complete in this genome)]
1) L-Ornithine <=> L-Glutamate 5-semialdehyde. L-Ornithine + 2-Oxoglutarate <=> L-Glutamate 5-semialdehyde + L-Glutamate (R00667, EC 2.6.1.13). Catalysed by ornithine--oxo-acid transaminase: FCOL_07215.
2) L-Glutamate 5-semialdehyde <=> (S)-1-Pyrroline-5-carboxylate. L-Glutamate 5-semialdehyde <=> (S)-1-Pyrroline-5-carboxylate + H2O (R03314). Non-enzymatic.
3) (S)-1-Pyrroline-5-carboxylate <=> L-Proline. L-Proline + NAD+ <=> (S)-1-Pyrroline-5-carboxylate + NADH + H+ (R01248, EC 1.5.1.2). Catalysed by pyrroline-5-carboxylate reductase: FCOL_01930. Alternatively: L-Proline + NADP+ <=> (S)-1-Pyrroline-5-carboxylate + NADPH + H+ (R01251, EC 1.5.1.2). Catalysed by pyrroline-5-carboxylate reductase: FCOL_01930.
4) L-Proline => (S)-1-Pyrroline-5-carboxylate. L-Proline + Quinone <=> (S)-1-Pyrroline-5-carboxylate + Hydroquinone (R01253, EC 1.5.5.2). Catalysed by proline dehydrogenase: FCOL_00365.

[Polyamine biosynthesis, arginine => agmatine => putrescine => spermidine (module M00133, partly present)]
1) L-Arginine => Agmatine. L-Arginine <=> Agmatine + CO2 (R00566, EC 4.1.1.19). Catalysed by arginine decarboxylase: FCOL_00355.
2) Agmatine => Putrescine. Agmatine + H2O <=> Putrescine + Urea (R01157, EC 3.5.3.11). Catalysed by agmatinase: FCOL_03440.
3) New starting compound: S-Adenosyl-L-methionine => S-Adenosylmethioninamine. Reaction R00178. No gene is listed for this step.
4) S-Adenosylmethioninamine + Putrescine => Spermidine. Reaction R01920. No gene is listed for this step.

[Further reactions]
- N4-Acetylaminobutanal => 4-Acetamidobutanoate. N4-Acetylaminobutanal + NAD+ + H2O <=> 4-Acetamidobutanoate + NADH + H+ (R05050, EC 1.2.1.3). Catalysed by aldehyde dehydrogenase (NAD+): FCOL_01395.
- L-Glutamate 5-semialdehyde => L-Glutamate. L-Glutamate 5-semialdehyde + NADP+ + H2O <=> L-Glutamate + NADPH + H+ (R13148, EC 1.2.1.88). Catalysed by 1-pyrroline-5-carboxylate dehydrogenase: FCOL_03025.
- L-Arginine => L-Ornithine. L-Arginine + H2O <=> L-Ornithine + Urea (R00551, EC 3.5.3.1). Catalysed by arginase: FCOL_03585.
- 4-Aminobutyraldehyde => 4-Aminobutanoate. 4-Aminobutyraldehyde + NADP+ + H2O <=> 4-Aminobutanoate + NADPH + H+ (R01986, EC 1.2.1.3). Catalysed by aldehyde dehydrogenase (NAD+): FCOL_01395.
- 4-Aminobutyraldehyde => 4-Aminobutanoate. 4-Aminobutyraldehyde + NAD+ + H2O <=> 4-Aminobutanoate + NADH + H+ (R02549, EC 1.2.1.3). Catalysed by aldehyde dehydrogenase (NAD+): FCOL_01395.
- Putrescine => N-Acetylputrescine. Acetyl-CoA + Putrescine <=> CoA + N-Acetylputrescine (R01154, EC 2.3.1.57). Catalysed by diamine N-acetyltransferase: FCOL_04730.
- L-Glutamate 5-semialdehyde => L-Glutamate. L-Glutamate 5-semialdehyde + NAD+ + H2O <=> L-Glutamate + NADH + H+ (R00245, EC 1.2.1.88). Catalysed by 1-pyrroline-5-carboxylate dehydrogenase: FCOL_03025.
- (S)-1-Pyrroline-5-carboxylate => L-Glutamate. (S)-1-Pyrroline-5-carboxylate + NAD+ + 2 H2O <=> L-Glutamate + NADH + H+ (R00707, EC 1.2.1.88). Catalysed by 1-pyrroline-5-carboxylate dehydrogenase: FCOL_03025.
- L-1-Pyrroline-3-hydroxy-5-carboxylate => Hydroxyproline. Hydroxyproline + NAD+ <=> L-1-Pyrroline-3-hydroxy-5-carboxylate + NADH + H+ (R03291, EC 1.5.1.2). Catalysed by pyrroline-5-carboxylate reductase: FCOL_01930.
- L-1-Pyrroline-3-hydroxy-5-carboxylate => Hydroxyproline. Hydroxyproline + NADP+ <=> L-1-Pyrroline-3-hydroxy-5-carboxylate + NADPH + H+ (R03293, EC 1.5.1.2). Catalysed by pyrroline-5-carboxylate reductase: FCOL_01930.
- L-4-Hydroxyglutamate semialdehyde => L-erythro-4-Hydroxyglutamate. L-erythro-4-Hydroxyglutamate + NADH + H+ <=> L-4-Hydroxyglutamate semialdehyde + NAD+ + H2O (R05051, EC 1.2.1.88). Catalysed by 1-pyrroline-5-carboxylate dehydrogenase: FCOL_03025.
- L-erythro-4-Hydroxyglutamate => (4R)-4-Hydroxy-2-oxoglutarate. L-erythro-4-Hydroxyglutamate + 2-Oxoglutarate <=> (4R)-4-Hydroxy-2-oxoglutarate + L-Glutamate (R05052, EC 2.6.1.1). Catalysed by aspartate aminotransferase: FCOL_01510, FCOL_03085.
- L-1-Pyrroline-3-hydroxy-5-carboxylate => L-erythro-4-Hydroxyglutamate. L-1-Pyrroline-3-hydroxy-5-carboxylate + NAD+ + 2 H2O <=> L-erythro-4-Hydroxyglutamate + NADH + H+ (R04444, EC 1.2.1.88). Catalysed by 1-pyrroline-5-carboxylate dehydrogenase: FCOL_03025.
- L-1-Pyrroline-3-hydroxy-5-carboxylate => L-erythro-4-Hydroxyglutamate. L-1-Pyrroline-3-hydroxy-5-carboxylate + NADP+ + 2 H2O <=> L-erythro-4-Hydroxyglutamate + NADPH + H+ (R04445, EC 1.2.1.88). Catalysed by 1-pyrroline-5-carboxylate dehydrogenase: FCOL_03025.

[Modules complete in this genome]
- Proline degradation, proline => glutamate (M00970)
- Proline metabolism (M00972)
